Glucocorticoid biosynthesis

Organism: Mus musculus
Source: Reactome R-MMU-194002; GO: glucocorticoid biosynthetic process (GO:0006704)

Inferred computationally, by protein orthology, from the curated human pathway; names of forms and residue numbers follow that pathway's proteins.

Parent pathway: Metabolism of steroid hormones

References, PMID: 15583024

Steps, following the curated links (steps without a link are placed after those that make their inputs):

Reaction 1: CYP17A1 17-hydroxylates PREG
Reaction: NADPH + H+ + O2 + PREG → H2O + 17aHPREG + NADP+
Compartment: cytosol
Catalyst: Cyp17a1 [endoplasmic reticulum membrane], steroid 17-alpha-monooxygenase activity (EC 1.14.14.19, 1.14.14.32)
Where:
  PREG = pregnenolone
  17aHPREG = 17alpha-hydroxypregnenolone
References, PMID: 10406467
Next: step 2
Leads on, in another pathway, to: CYP17A1 cleaves 17aHPREG to DHA (in Androgen biosynthesis)

Reaction 2: 17-hydroxypregnenolone + NAD+ => pregn-5-ene-3,20-dione-17-ol + NADH + H+
Reaction: 17aHPREG + NAD → H+ + NADH + pregn-5-ene-3,20-dione-17-ol
Compartment: cytosol
Catalyst: 3-beta-HSD [endoplasmic reticulum membrane], 3-beta-hydroxy-Delta5-steroid dehydrogenase (NAD+) activity (EC 1.1.1.145)
Where:
  pregn-5-ene-3,20-dione-17-ol = 17alpha-hydroxypregn-5-ene-3,20-dione
  3-beta-HSD = any of HSD3B1 homodimer, HSD3B2 homodimer
  HSD3B1 homodimer = complex of 2 HSD3B1 (Hsd3b6)
  HSD3B2 homodimer = complex of 2 Homologues of HSD3B2
  Homologues of HSD3B2 = any of Hsd3b9, HSD3B2 (Hsd3b6), HSD3B2 (Hsd3b1), HSD3B2, HSD3B2 (Hsd3b3), HSD3B2 (Hsd3b5), HSD3B2 (Hsd3b4)
References, PMID: 2770297, 2243100, 12832414, 1944309
Next: step 3

Reaction 3: Pregn-5-ene-3,20-dione-17-ol isomerizes to 17-hydroxyprogesterone
Reaction: pregn-5-ene-3,20-dione-17-ol → 17aHPROG
Compartment: cytosol
Catalyst: 3-beta-HSD [endoplasmic reticulum membrane], steroid Delta-isomerase activity (EC 5.3.3.1)
Where:
  17aHPROG = 17alpha-hydroxyprogesterone
References, PMID: 2243100
Next: step 4

Reaction 4: CYP21A2 oxidises 17HPROG
Reaction: NADPH + H+ + 17aHPROG + O2 → 11-deoxycortisol + H2O + NADP+
Compartment: cytosol
Catalyst: CYP21A2 (Cyp21a1) [endoplasmic reticulum membrane], progesterone 21-hydroxylase activity
References, PMID: 3487786, 3038528
Follows, from another pathway: CYP17A1 17-hydroxylates P4 to 17aHPROG (in Androgen biosynthesis)

Reaction 5: CYP11B1 oxidises 11DCORT
Reaction: 2 H+ + 11DCORT + 2 NADPH + O2 → 2 NADP+ + H2O + CORT
Compartment: mitochondrial matrix
Catalyst: Cytochrome P450 (CYP11B1 based) [mitochondrial inner membrane], steroid 11-beta-monooxygenase activity (EC 1.14.15.4)
Activated by: POMC(138-176) [cytosol]
Where:
  11DCORT = 11-deoxycortisol
  CORT = cortisol
  Cytochrome P450 (CYP11B1 based) = any of Homologues of CYP11B1, Cyp11b2
  Homologues of CYP11B1 = any of Cyp11b2, Cyp11b1
References, PMID: 2592361, 1741400, 9536209

Reaction 6: HSD11B2,HSD11B1 dimer oxidise CORT to COR
Reaction: CORT + NADP+ → H+ + NADPH + COR
Compartment: cytosol
Catalyst: HSD11B2, HSD11B1 dimer [endoplasmic reticulum membrane], 11-beta-hydroxysteroid dehydrogenase (NAD+) activity
Where:
  COR = cortisone
  HSD11B2, HSD11B1 dimer = any of HSD11B1 dimer, Hsd11b2
  HSD11B1 dimer = complex of 2 Hsd11b1
References, PMID: 2889032, 1885595

Reaction 7: Corticosteroids bind to CBG in blood
Reaction: Corticosteroids + Serpina6 → CBG:Corticosteroids
Compartment: extracellular region
Catalyst: Serpina6, molecular carrier activity
Where:
  Corticosteroids = any of DOC, ALDO, CORT, P4
  DOC = 11-deoxycorticosterone
  ALDO = aldosterone
  P4 = progesterone
  CBG:Corticosteroids = complex of Corticosteroids, Serpina6
References, PMID: 7195404, 3299377

Members (15): Cyp11b1, Cyp11b2, Cyp17a1, Cyp21a1, Hsd11b1, Hsd11b2, Hsd3b1, Hsd3b2, Hsd3b3, Hsd3b4, Hsd3b5, Hsd3b6, Hsd3b9, Pomc, Serpina6